Pyruvate metabolism in Salegentibacter echinorum DSM 24579
Subsystem of EMBL GEMs Salegentibacter echinorum DSM 24579, a genome-scale metabolic model of Salegentibacter echinorum DSM 24579. It holds 8 reactions and 5 genes.
The model file names no subsystems; reactions are grouped by the subsystem or pathway that their identifiers have in BiGG, VMH, KEGG or MetaCyc, so a group may be only a fragment of its pathway.

- Acetate + ATP <-> Acetyl phosphate + ADP in the cytosol. Acetate kinase (EC 2.7.2.15), encoded by WP_072876106.1.
- Acetyl-CoA + Phosphate <-> Acetyl phosphate + CoA in the cytosol. Phosphotransacetylase (EC 2.3.1.8), encoded by WP_072876104.1.
- Acetate + ATP + CoA -> Acetyl-CoA + AMP + Diphosphate in the cytosol. Acetyl-CoA synthetase (EC 6.2.1.1), encoded by WP_072880484.1.
- FAD + L-Malate -> FADH2 + Oxaloacetate in the cytosol. (S)-Malate:(acceptor) oxidoreductase (EC 1.1.5.4), encoded by WP_072878954.1.
- L-Lactate <-> D-Lactate in the cytosol. Lactate racemase (EC 5.1.2.1), no gene assigned.
- Reduced glutathione + D-Lactaldehyde + NAD+ <-> H+ + (R)-S-Lactoylglutathione + NADH in the cytosol. D-Lactaldehyde NAD+ oxidoreductase (glutathione-formylating), no gene assigned.
- Acetaldehyde + H+ + NADH -> Ethanol + NAD+ in the cytosol. Alcohol dehydrogenase  reverse rxn  acetaldehyde   ethanol (EC 1.1.1.71), encoded by WP_072875862.1.
- Ethanol + NAD+ <-> Acetaldehyde + H+ + NADH in the cytosol. Alcohol dehydrogenase (ethanol) (EC 1.1.1.71), encoded by WP_072875862.1.